Organism: Chloroherpeton thalassium ATCC 35110. Proteins placed by automatic annotation (unreviewed entries).

Sub-pathway: D-alanine from L-alanine
Step 1 of 1: alanine racemase (EC 5.1.1.1). Genes: Ctha_1773 (B3QTN2)
  L-alanine = D-alanine [RHEA:20249]

Pathway: D-alanine biosynthesis (amino-acid biosynthesis) in Chloroherpeton thalassium ATCC 35110.
